MapMan bin: Cell division > cell cycle organisation > chromatin condensation > condensin I/II complex > condensin-II-specific components > regulatory Kleisin component CAP-H2
Species: Beta vulgaris subsp. vulgaris
Database: MapMan bin assignment (MapMan store resource 534)
Identifier: 13.2.2.1.4.3
Parent bin: Cell division > cell cycle organisation > chromatin condensation > condensin I/II complex > condensin-II-specific components

Genes assigned to this bin (1):
- bv3_067040_qmhg
